Clusters of the STRING functional association network
Organism: Piscirickettsia salmonis

Pyridine nucleotide biosynthetic process, and Pantothenate and CoA biosynthesis: birA, coaX, coaD, panB, moaB, folC, cinA, panD, AMA42362.1, AMA42627.1, nadE, nadD, coaE, nadK, AMA43432.1, AMA43446.1, AMA43453.1, AMA43482.1, panC
Pantothenate and CoA biosynthesis, and Folic acid metabolic process: birA, coaX, coaD, panB, folC, panD, coaE, AMA43432.1, AMA43446.1, AMA43453.1, panC
Pantothenate biosynthesis, and Biotin: birA, coaX, panB, panD, panC
Pyridine nucleotide biosynthetic process: moaB, cinA, nadE, nadD, nadK
Riboflavin metabolism, and NusB family: AMA41357.1, murJ, AMA41381.1, AMA41444.1, thiL, nusB, ribH, ribB, AMA42851.1, ribD, nrdR
Riboflavin metabolic process: AMA41444.1, ribH, ribB, AMA42851.1, ribD
Carbon metabolism: AMA41042.1, aceE, aceF, AMA43701.1, AMA41149.1, AMA41150.1, AMA41247.1, AMA43707.1, AMA41282.1, AMA41283.1, gltA, AMA41305.1, AMA41306.1, sdhA, sdhB, sucA, AMA41310.1, sucC, sucD, AMA41412.1, gapA, pgk, AMA41415.1, AMA41416.1, pfp, pgi, AMA41541.1, accA, mdh, AMA41895.1, prpB, accD, eno, AMA42225.1, AMA42501.1, fadE, AMA42506.1, AMA43805.1, AMA42603.1, AMA42691.1, AMA42791.1, glyA, gcvPB, gcvPA, gcvH, gcvT, AMA43059.1, AMA43180.1, fumC, ppc, rpiA, glsA, AMA43454.1, AMA43455.1, tpiA, AMA43495.1, glnA, gpmI
Carbon metabolism: AMA41042.1, aceE, aceF, AMA43701.1, AMA41247.1, AMA43707.1, gltA, AMA41305.1, AMA41306.1, sdhA, sdhB, sucA, AMA41310.1, sucC, sucD, AMA41412.1, gapA, pgk, AMA41415.1, AMA41416.1, pfp, pgi, AMA41541.1, mdh, eno, AMA42225.1, AMA42691.1, AMA42791.1, glyA, gcvPB, gcvPA, gcvH, gcvT, AMA43059.1, AMA43180.1, fumC, ppc, rpiA, glsA, tpiA, AMA43495.1, glnA, gpmI
Citrate cycle (TCA cycle), and Glycine metabolic process: AMA41042.1, aceE, aceF, AMA43701.1, gltA, AMA41305.1, AMA41306.1, sdhA, sdhB, sucA, AMA41310.1, sucC, sucD, mdh, AMA42225.1, AMA42691.1, AMA42791.1, glyA, gcvPB, gcvPA, gcvH, gcvT, AMA43180.1, fumC, glsA, AMA43495.1, glnA
Citrate cycle (TCA cycle): aceE, aceF, AMA43701.1, gltA, AMA41305.1, AMA41306.1, sdhA, sdhB, sucA, AMA41310.1, sucC, sucD, AMA42225.1, AMA42691.1, AMA43180.1
Succinate dehydrogenase activity, and CoA-ligase: AMA41305.1, AMA41306.1, sdhA, sdhB, sucC, sucD
Tryptophan metabolism, and Oxidoreductase activity, acting on the aldehyde or oxo group of donors, disulfide as acceptor: aceE, aceF, AMA43701.1, sucA, AMA41310.1, AMA42225.1
Glycine catabolic process: glyA, gcvPB, gcvPA, gcvH, gcvT
Glycolysis, and NADPH regeneration: AMA41247.1, AMA43707.1, AMA41412.1, gapA, pgk, AMA41415.1, AMA41416.1, pfp, pgi, AMA41541.1, eno, AMA43059.1, ppc, rpiA, tpiA, gpmI
Glycolysis, and Transketolase or transaldolase activity: AMA41412.1, gapA, pgk, AMA41415.1, AMA41416.1, pfp, pgi, AMA41541.1, eno, tpiA, gpmI
Glycolysis: gapA, pgk, AMA41416.1, eno, tpiA, gpmI
Transketolase or transaldolase activity, and Glycolysis: AMA41412.1, AMA41415.1, pfp, pgi, AMA41541.1
Propanoate metabolism, and Lipid oxidation: AMA41149.1, AMA41150.1, AMA41282.1, AMA41283.1, accA, AMA41895.1, prpB, accD, AMA42501.1, fadE, AMA42506.1, AMA43805.1, AMA42603.1, AMA43454.1, AMA43455.1
